Urate degradation in Vreelandella salicampi

Class: Purine metabolism. Proteins placed by automatic annotation (unreviewed entries).

Sub-pathway: (S)-allantoin from urate
Step 3 of 3: 2-oxo-4-hydroxy-4-carboxy-5-ureidoimidazoline decarboxylase (EC 4.1.1.97). Genes: uraD (HZS81_10725, A0A7Z0LLS1)
  5-hydroxy-2-oxo-4-ureido-2,5-dihydro-1H-imidazole-5-carboxylate + H(+) = (S)-allantoin + CO2 [RHEA:26301]
